L-lysine biosynthesis via DAP pathway in Candidatus Vesicomyidisocius calyptogenae

Class: Amino-acid biosynthesis. Proteins placed by automatic annotation (unreviewed entries).

Sub-pathway: (S)-tetrahydrodipicolinate from L-aspartate
Step 1 of 4: aspartate kinase (EC 2.7.2.4). Genes: COSY_0540 (A5CWK6)
  L-aspartate + ATP = 4-phospho-L-aspartate + ADP [RHEA:23776]
Step 2 of 4: aspartate-semialdehyde dehydrogenase (EC 1.2.1.11). Genes: asd (COSY_0851, A5CVR3)
  L-aspartate 4-semialdehyde + phosphate + NADP(+) = 4-phospho-L-aspartate + NADPH + H(+) [RHEA:24284]
Step 3 of 4: 4-hydroxy-tetrahydrodipicolinate synthase (EC 4.3.3.7). Genes: dapA (COSY_0264, A5CXB6)
  L-aspartate 4-semialdehyde + pyruvate = (2S,4S)-4-hydroxy-2,3,4,5-tetrahydrodipicolinate + H2O + H(+) [RHEA:34171]
Step 4 of 4: 4-hydroxy-tetrahydrodipicolinate reductase (EC 1.17.1.8). Genes: dapB (COSY_0754, A5CW12)
  (S)-2,3,4,5-tetrahydrodipicolinate + NADP(+) + H2O = (2S,4S)-4-hydroxy-2,3,4,5-tetrahydrodipicolinate + NADPH + H(+) [RHEA:35331]
  (S)-2,3,4,5-tetrahydrodipicolinate + NAD(+) + H2O = (2S,4S)-4-hydroxy-2,3,4,5-tetrahydrodipicolinate + NADH + H(+) [RHEA:35323]

Sub-pathway: L-lysine from DL-2,6-diaminopimelate
Step 1 of 1: diaminopimelate decarboxylase (EC 4.1.1.20). Genes: lysA (COSY_0106, A5CXU3)
  meso-2,6-diaminopimelate + H(+) = L-lysine + CO2 [RHEA:15101]

Sub-pathway: LL-2,6-diaminopimelate from (S)-tetrahydrodipicolinate (succinylase route)
Step 1 of 3: 2,3,4,5-tetrahydropyridine-2,6-dicarboxylate N-succinyltransferase (EC 2.3.1.117). Genes: dapD (COSY_0080, A5CXV7)
  (S)-2,3,4,5-tetrahydrodipicolinate + succinyl-CoA + H2O = (S)-2-succinylamino-6-oxoheptanedioate + CoA [RHEA:17325]
